Naphthalene degradation - Streptomyces liliifuscus
KEGG pathway slf00626
Organism: Streptomyces liliifuscus (Prokaryotes > Bacteria > Actinomycetota > Streptomyces)
Derived from the reference map by orthology, which does not show that the pathway is active here.
Class: Metabolism > Xenobiotics biodegradation and metabolism

## Reactions
* 1-Hydroxymethylnaphthalene => 1-Naphthaldehyde. 1-Hydroxymethylnaphthalene + NAD+ <=> 1-Naphthaldehyde + NADH + H+ (R06917, EC 1.1.1.1). Catalysed by S-(hydroxymethyl)glutathione dehydrogenase / alcohol dehydrogenase: JEQ17_32535, JEQ17_36650; alcohol dehydrogenase, propanol-preferring: JEQ17_05465.
* (2-Naphthyl)methanol => 2-Naphthaldehyde. (2-Naphthyl)methanol + NAD+ <=> 2-Naphthaldehyde + NADH + H+ (R06927, EC 1.1.1.1). Catalysed by S-(hydroxymethyl)glutathione dehydrogenase / alcohol dehydrogenase: JEQ17_32535, JEQ17_36650; alcohol dehydrogenase, propanol-preferring: JEQ17_05465.
